Histidine metabolism - Saccoglossus kowalevskii (acorn worm)
KEGG pathway sko00340
Organism: Saccoglossus kowalevskii (acorn worm) (Eukaryotes > Animals > other Deuterostomes > Hemichordates)
Projected from a reference pathway through KEGG orthologs, so not all of it need apply to this organism.
Class: Metabolism > Amino acid metabolism

Histidine degradation, histidine => N-formiminoglutamate => glutamate (module M00045, complete in this genome)
1) L-Histidine => Urocanate. L-Histidine <=> Urocanate + Ammonia (R01168, EC 4.3.1.3). Catalysed by histidine ammonia-lyase: HAL (100371442), 102802184, 102803445, 102808174.
2) Urocanate => 4-Imidazolone-5-propanoate. 4-Imidazolone-5-propanoate <=> Urocanate + H2O (R02914, EC 4.2.1.49). Catalysed by urocanate hydratase: UROC1 (100371290).
3) 4-Imidazolone-5-propanoate => N-Formimino-L-glutamate. 4-Imidazolone-5-propanoate + H2O <=> N-Formimino-L-glutamate (R02288, EC 3.5.2.7). Catalysed by imidazolonepropionase: 100371597.
4) N-Formimino-L-glutamate => N-Formyl-L-glutamate. Reaction R02286. No gene is listed for this step.
5) N-Formyl-L-glutamate => L-Glutamate. Reaction R00525. No gene is listed for this step.
- Alternative to steps 4-5: N-Formimino-L-glutamate <=> L-Glutamate. 5-Formiminotetrahydrofolate + L-Glutamate <=> Tetrahydrofolate + N-Formimino-L-glutamate (R02287, EC 2.1.2.5). Catalysed by glutamate formiminotransferase / formiminotetrahydrofolate cyclodeaminase: 100369906.

Further reactions
- Imidazole-4-acetaldehyde => Imidazole-4-acetate. Imidazole-4-acetaldehyde + NAD+ + H2O <=> Imidazole-4-acetate + NADH + H+ (R04065, EC 1.2.1.3). Catalysed by aldehyde dehydrogenase (NAD+): 100367555, 100373465, 100375876, 100377174; aldehyde dehydrogenase family 9 member A1: 100373270; aldehyde dehydrogenase family 7 member A1: 100370075.
- N-Formyl-L-aspartate => L-Aspartate. N-Formyl-L-aspartate + H2O <=> Formate + L-Aspartate (R00526, EC 3.5.1.15). Catalysed by aspartoacylase: 100371739.
- L-Histidine => Histamine. L-Histidine <=> Histamine + CO2 (R01167, EC 4.1.1.22). Catalysed by histidine decarboxylase: 100313635.
- Histamine => N-Methylhistamine. S-Adenosyl-L-methionine + Histamine <=> S-Adenosyl-L-homocysteine + N-Methylhistamine (R02155, EC 2.1.1.8). Catalysed by histamine N-methyltransferase: 100313634, 100369335, 100369757, 100370527, 100372250, 100372330, 100373828, 100373875, 100376946, 100377097, 102801665, 102801851, 102803272, 102803795, 102804990, 102805965, 102807442, 102807875, 102809059, 102809174, 102809929, 102810340.
- N-Methylhistamine => Methylimidazole acetaldehyde. N-Methylhistamine + H2O + Oxygen <=> Methylimidazole acetaldehyde + Ammonia + Hydrogen peroxide (R04674, EC 1.4.3.4). Catalysed by monoamine oxidase: 100368936, 100372044, 100376603, 102806201, 102809169.
- Carnosine => beta-Alanyl-N(pi)-methyl-L-histidine. S-Adenosyl-L-methionine + Carnosine <=> S-Adenosyl-L-homocysteine + beta-Alanyl-N(pi)-methyl-L-histidine (R02144, EC 2.1.1.22). Catalysed by carnosine N-methyltransferase: 102802420.

Modules complete in this genome
- Histidine degradation, histidine => N-formiminoglutamate => glutamate (M00045)
